One subsystem of EMBL GEMs Novosphingobium lentum NBRC 107847, a genome-scale metabolic model of Novosphingobium lentum NBRC 107847: 4 reactions and 5 genes.
The model file names no subsystems; reactions are grouped by the subsystem or pathway that their identifiers have in BiGG, VMH, KEGG or MetaCyc, so a group may be only a fragment of its pathway.

- L-Alanine + H2O + NAD+ -> H+ + NADH + Ammonium + Pyruvate in the cytosol. L-alanine dehydrogenase (EC 1.4.1.1), encoded by WP_068071056.1.
- L-Aspartate 4-semialdehyde + H+ + NADPH + Putrescine -> H2O + NADP+ + Carboxyspermidine in the cytosol. Carboxyspermidine dehydrogenase (EC 1.5.1.43), encoded by WP_068076372.1.
- H+ + Carboxyspermidine -> CO2 + Spermidine in the cytosol. Carboxynorspermidine decarboxylase (EC 4.1.1.96), encoded by WP_068076373.1.
- N2-Acetyl-L-ornithine + L-Glutamate <-> N-Acetyl-L-glutamate + Ornithine in the cytosol. Ornithine transacetylase (EC 2.3.1.35), encoded by WP_068076413.1 or WP_068077076.1.

Subsystem: Amino Acid Metabolism